UMP biosynthesis via salvage pathway in Streptomyces griseoflavus Tu4000

Class: Pyrimidine metabolism. Proteins placed by automatic annotation (unreviewed entries).

Sub-pathway: UMP from uracil
Step 1 of 1: uracil phosphoribosyltransferase (EC 2.4.2.9). Genes: upp (SSRG_03312, D9XQZ5)
  UMP + diphosphate = 5-phospho-alpha-D-ribose 1-diphosphate + uracil [RHEA:13017]
